One subsystem of EMBL GEMs Virgibacillus pantothenticus DSM 26, a genome-scale metabolic model of Virgibacillus pantothenticus DSM 26: 19 reactions and 25 genes.
The model file names no subsystems; reactions are grouped by the subsystem or pathway that their identifiers have in BiGG, VMH, KEGG or MetaCyc, so a group may be only a fragment of its pathway.

- Ethanol + Nicotinamide adenine dinucleotide phosphate ⇌ Acetaldehyde + H+ + Nicotinamide adenine dinucleotide phosphate - reduced in the cytosol. Alcohol dehydrogenase (ethanol, NADP) (EC 1.1.1.1, 1.1.1.184, 1.1.1.2), encoded by WP_050352438.1.
- D-Glycerate 2-phosphate ⇌ H2O + Phosphoenolpyruvate in the cytosol. Enolase (EC 4.2.1.11), encoded by eno [WP_050352371_1].
- ADP + H+ + Phosphoenolpyruvate → ATP + Pyruvate in the cytosol. Pyruvate kinase (EC 2.7.1.40), encoded by pyk [WP_050353357_1].
- L-Lactate + Nicotinamide adenine dinucleotide ⇌ H+ + Nicotinamide adenine dinucleotide - reduced + Pyruvate in the cytosol. L-lactate dehydrogenase (EC 1.1.1.27), encoded by KBP50_RS19980 [WP_050350935_1].
- Coenzyme A + Nicotinamide adenine dinucleotide + Pyruvate → Acetyl-CoA + CO2 + Nicotinamide adenine dinucleotide - reduced in the cytosol. Pyruvate dehydrogenase (EC 2.3.1.12), encoded by (KBP50_RS02900 [WP_050349901_1] and KBP50_RS10490 [WP_050352604_1] and lpdA [WP_050352605_1]) or (WP_050352602.1 and KBP50_RS10495 [WP_050352603_1] and KBP50_RS10490 [WP_050352604_1] and lpdA [WP_050352605_1]).
- Nicotinamide adenine dinucleotide + Dihydrolipolprotein → H+ + Nicotinamide adenine dinucleotide - reduced + Lipoylprotein in the cytosol. Glycine-cleavage complex (EC 1.8.1.4), encoded by lpdA [WP_050352605_1].
- D-Glycerate 2-phosphate ⇌ 3-Phospho-D-glycerate in the cytosol. Phosphoglycerate mutase (EC 5.4.2.12), encoded by KBP50_RS17190 [WP_050351651_1].
- D-Fructose 1,6-bisphosphate ⇌ Dihydroxyacetone phosphate + Glyceraldehyde 3-phosphate in the cytosol. Fructose-bisphosphate aldolase (EC 4.1.2.13), encoded by KBP50_RS21320 [WP_050350691_1] or KBP50_RS21305 [WP_050350694_1] or KBP50_RS19910 [WP_050350949_1].
- Dihydroxyacetone phosphate ⇌ Glyceraldehyde 3-phosphate in the cytosol. Triose-phosphate isomerase (EC 5.3.1.1), encoded by tpiA [WP_050352369_1].
- Glyceraldehyde 3-phosphate + Nicotinamide adenine dinucleotide + Phosphate ⇌ 3-Phospho-D-glyceroyl phosphate + H+ + Nicotinamide adenine dinucleotide - reduced in the cytosol. Glyceraldehyde-3-phosphate dehydrogenase (EC 1.2.1.59), encoded by gap [WP_050352367_1].
- 3-Phospho-D-glyceroyl phosphate + H+ + Nicotinamide adenine dinucleotide phosphate - reduced → Glyceraldehyde 3-phosphate + Nicotinamide adenine dinucleotide phosphate + Phosphate in the cytosol. Glyceraldehyde-3-phosphate dehydrogenase (NAD(P)+) (phosphorylating) (EC 1.2.1.59), encoded by KBP50_RS06315 [WP_050353344_1].
- D-Fructose 1,6-bisphosphate + H2O → D-Fructose 6-phosphate + Phosphate in the cytosol. Fructose-bisphosphatase (EC 3.1.3.11), encoded by glpX [WP_050350952_1].
- ATP + D-Fructose 6-phosphate → ADP + D-Fructose 1,6-bisphosphate + H+ in the cytosol. Phosphofructokinase (EC 2.7.1.11), encoded by pfkA [WP_050353358_1].
- D-Glucose 6-phosphate ⇌ D-Fructose 6-phosphate in the cytosol. Glucose-6-phosphate isomerase (EC 5.3.1.9), encoded by KBP50_RS05660 [WP_050350394_1].
- D-Glucose 6-phosphate + H2O → D-Glucose + Phosphate in the cytosol. Glucose-6-phosphate phosphatase (EC 3.1.3.9), encoded by KBP50_RS18460 [WP_050351865_1] or WP_050353460.1.
- ATP + D-Glucose → ADP + D-Glucose 6-phosphate + H+ in the cytosol. Hexokinase (D-glucose:ATP) (EC 2.7.1.2), encoded by KBP50_RS19325 [WP_050351059_1] or WP_050353552.1.
- Glycogen + Phosphate → D-Glucose 1-phosphate in the cytosol. Glycogen phosphorylase, no gene assigned.
- ATP + D-Glucose 1-phosphate + H+ → ADPglucose + Diphosphate in the cytosol. Glucose-1-phosphate adenylyltransferase (EC 2.7.7.27), encoded by galU [WP_050351032_1].
- ADPglucose → ADP + Glycogen + H+ in the cytosol. Glycogen synthase (ADPGlc) (EC 2.4.1.21), encoded by bshA [WP_050353544_1].

Genes: WP_050352438.1, eno, KBP50_RS21320, KBP50_RS21305, KBP50_RS19910, glpX, KBP50_RS18460, WP_050353460.1, gap, KBP50_RS06315, lpdA, bshA, galU, KBP50_RS19325, WP_050353552.1, KBP50_RS19980, KBP50_RS02900, KBP50_RS10490, WP_050352602.1, KBP50_RS10495, pfkA, KBP50_RS05660, KBP50_RS17190, pyk, tpiA

Subsystem: Glycolysis / Gluconeogenesis